# C1QTNF5
Organism: Homo sapiens
Evidence: text mining, prediction, high-throughput screens or automatic expansion of pathway diagrams; not curated as such by hand
Identifier: Q9BXJ0
Protein name: Complement C1q tumor necrosis factor-related protein 5

Text-mined or predicted regulation:
ETS2 (Protein C-ets-2) induces transcription of C1QTNF5 [ExTRI; PMID 22740135]
Transcription factors without a cited paper, each regulates transcription of C1QTNF5: EP300, ZBTB33 [ENCODE-distal]